Multi-process regulation > phosphatidylinositol and inositol phosphate system > degradation
Micromonas commoda, MapMan bin assignment (PLAZA 5.0)

Identifier: 27.5.2
Parent bin: Multi-process regulation > phosphatidylinositol and inositol phosphate system
Child terms with annotated genes: Multi-process regulation > phosphatidylinositol and inositol phosphate system > degradation > myo-inositol-1-phosphate phosphatase (1); Multi-process regulation > phosphatidylinositol and inositol phosphate system > degradation > 5-phosphatase activities (1); Multi-process regulation > phosphatidylinositol and inositol phosphate system > degradation > SAC phosphoinositide phosphatase activities (3); Multi-process regulation > phosphatidylinositol and inositol phosphate system > degradation > phosphatidylinositol phospholipase C (PI-PLC) (1)

Multi-process regulation > phosphatidylinositol and inositol phosphate system > degradation > myo-inositol-1-phosphate phosphatase (1):
MCO09G192

Multi-process regulation > phosphatidylinositol and inositol phosphate system > degradation > 5-phosphatase activities (1):
- MCO07G074

Multi-process regulation > phosphatidylinositol and inositol phosphate system > degradation > SAC phosphoinositide phosphatase activities (3):
MCO08G287, MCO01G668, MCO04G405

Multi-process regulation > phosphatidylinositol and inositol phosphate system > degradation > phosphatidylinositol phospholipase C (PI-PLC) (1):
- MCO01G775
